Organism: Limimaricola cinnabarinus. Proteins placed by automatic annotation (unreviewed entries).

Sub-pathway: L-glutamate from L-proline
Step 2 of 2: L-glutamate gamma-semialdehyde dehydrogenase (EC 1.2.1.88); proline dehydrogenase (EC 1.5.5.2). Genes: CJ301_13485 (A0A2G1ME16)
  L-glutamate 5-semialdehyde + NAD(+) + H2O = L-glutamate + NADH + 2 H(+) [RHEA:30235]
  L-proline + a quinone = (S)-1-pyrroline-5-carboxylate + a quinol + H(+) [RHEA:23784]

Pathway: L-proline degradation into L-glutamate (amino-acid degradation) in Limimaricola cinnabarinus.
